Organism: Alkaliphilus oremlandii OhILAs. Proteins placed by automatic annotation (unreviewed entries).

Sub-pathway: 5-amino-1-(5-phospho-D-ribosyl)imidazole-4-carboxylate from 5-amino-1-(5-phospho-D-ribosyl)imidazole (N5-CAIR route)
Step 1 of 2: 5-(carboxyamino)imidazole ribonucleotide synthase (EC 6.3.4.18). Genes: purK (Clos_0536, A8MLI4)
  5-amino-1-(5-phospho-beta-D-ribosyl)imidazole + hydrogencarbonate + ATP = 5-carboxyamino-1-(5-phospho-D-ribosyl)imidazole + ADP + phosphate + 2 H(+) [RHEA:19317]
Step 2 of 2: 5-(carboxyamino)imidazole ribonucleotide mutase (EC 5.4.99.18). Genes: purE (Clos_0537, A8MLI5)
  5-carboxyamino-1-(5-phospho-D-ribosyl)imidazole + H(+) = 5-amino-1-(5-phospho-D-ribosyl)imidazole-4-carboxylate [RHEA:13193]

Sub-pathway: 5-amino-1-(5-phospho-D-ribosyl)imidazole-4-carboxamide from 5-amino-1-(5-phospho-D-ribosyl)imidazole-4-carboxylate
Step 1 of 2: phosphoribosylaminoimidazolesuccinocarboxamide synthase (EC 6.3.2.6). Genes: purC (Clos_2697, A8MK96)
  5-amino-1-(5-phospho-D-ribosyl)imidazole-4-carboxylate + L-aspartate + ATP = (2S)-2-[5-amino-1-(5-phospho-beta-D-ribosyl)imidazole-4-carboxamido]succinate + ADP + phosphate + 2 H(+) [RHEA:22628]

Sub-pathway: N(1)-(5-phospho-D-ribosyl)glycinamide from 5-phospho-alpha-D-ribose 1-diphosphate
Step 1 of 2: amidophosphoribosyltransferase (EC 2.4.2.14). Genes: purF (Clos_0538, A8MLI6)
  5-phospho-beta-D-ribosylamine + L-glutamate + diphosphate = 5-phospho-alpha-D-ribose 1-diphosphate + L-glutamine + H2O [RHEA:14905]
Step 2 of 2: phosphoribosylamine--glycine ligase (EC 6.3.4.13). Genes: purD (Clos_0542, A8MLJ0)
  5-phospho-beta-D-ribosylamine + glycine + ATP = N(1)-(5-phospho-beta-D-ribosyl)glycinamide + ADP + phosphate + H(+) [RHEA:17453]

Sub-pathway: N(2)-formyl-N(1)-(5-phospho-D-ribosyl)glycinamide from N(1)-(5-phospho-D-ribosyl)glycinamide (10-formyl THF route)
Step 1 of 1: phosphoribosylglycinamide formyltransferase 1 (EC 2.1.2.2). Genes: purN (Clos_0540, A8MLI8)
  N(1)-(5-phospho-beta-D-ribosyl)glycinamide + (6R)-10-formyltetrahydrofolate = N(2)-formyl-N(1)-(5-phospho-beta-D-ribosyl)glycinamide + (6S)-5,6,7,8-tetrahydrofolate + H(+) [RHEA:15053]

Pathway: IMP biosynthesis via de novo pathway (purine metabolism) in Alkaliphilus oremlandii OhILAs.
